A KEGG organism pathway
Organism: Streptomyces cyclosori cg36
Genes are placed on KEGG's reference pathway by orthology. The organism may not use every step.
Only part of this genome's gene assignments is listed here.

## Reactions
  Cobalt-sirohydrochlorin => Cobalt-factor III. Cobalt-sirohydrochlorin + S-Adenosyl-L-methionine <=> Cobalt-factor III + S-Adenosyl-L-homocysteine (R05808, EC 2.1.1.151). Catalysed by precorrin-2/cobalt-factor-2 C20-methyltransferase: cobI (AB5J87_26910).
  Cobalt-factor III => Cobalt-precorrin 4. S-Adenosyl-L-methionine + Cobalt-factor III + Reduced acceptor <=> S-Adenosyl-L-homocysteine + Cobalt-precorrin 4 + Acceptor (R11580, EC 2.1.1.272). Catalysed by cobalt-precorrin 5A hydrolase / cobalt-factor III methyltransferase / precorrin-3B C17-methyltransferase: cobJ (AB5J87_26895).
  Cobalt-precorrin 5A => Cobalt-precorrin 5B. Cobalt-precorrin 5A + H2O <=> Cobalt-precorrin 5B + Acetaldehyde (R07772, EC 3.7.1.12). Catalysed by cobalt-precorrin 5A hydrolase / cobalt-factor III methyltransferase / precorrin-3B C17-methyltransferase: cobJ.
  Cobalt-dihydro-precorrin 6 => Cobalt-precorrin 7. Cobalt-dihydro-precorrin 6 + S-Adenosyl-L-methionine <=> Cobalt-precorrin 7 + S-Adenosyl-L-homocysteine + CO2 (R07774, EC 2.1.1.196). Catalysed by precorrin-6B C5,15-methyltransferase / cobalt-precorrin-6B C5,C15-methyltransferase: cbiE (AB5J87_28965).
  Cobalt-precorrin 7 => Cobalt-precorrin 8. Cobalt-precorrin 7 + S-Adenosyl-L-methionine <=> Cobalt-precorrin 8 + S-Adenosyl-L-homocysteine (R07775, EC 2.1.1.289). Catalysed by precorrin-6B C5,15-methyltransferase / cobalt-precorrin-6B C5,C15-methyltransferase: cbiE.
  Precorrin 2 => Precorrin 3A. S-Adenosyl-L-methionine + Precorrin 2 <=> S-Adenosyl-L-homocysteine + Precorrin 3A + H+ (R03948, EC 2.1.1.130). Catalysed by precorrin-2/cobalt-factor-2 C20-methyltransferase: cobI.
  Precorrin 3B => Precorrin 4. S-Adenosyl-L-methionine + Precorrin 3B <=> S-Adenosyl-L-homocysteine + Precorrin 4 (R05180, EC 2.1.1.131). Catalysed by cobalt-precorrin 5A hydrolase / cobalt-factor III methyltransferase / precorrin-3B C17-methyltransferase: cobJ.
  Precorrin 6Y => Precorrin 8X. 2 S-Adenosyl-L-methionine + Precorrin 6Y <=> 2 S-Adenosyl-L-homocysteine + Precorrin 8X + CO2 (R05149, EC 2.1.1.132). Catalysed by precorrin-6B C5,15-methyltransferase / cobalt-precorrin-6B C5,C15-methyltransferase: cbiE.
  L-Glutamate => L-Glutamyl-tRNA(Glu). tRNA(Glu) + L-Glutamate + ATP <=> L-Glutamyl-tRNA(Glu) + Diphosphate + AMP (R05578, EC 6.1.1.17). Catalysed by glutamyl-tRNA synthetase: gltX (AB5J87_10250).
  Porphobilinogen => Hydroxymethylbilane. 4 Porphobilinogen + H2O <=> Hydroxymethylbilane + 4 Ammonia (R00084, EC 2.5.1.61). Catalysed by hydroxymethylbilane synthase: hemC (AB5J87_15545), hemC (AB5J87_32055).
  Uroporphyrinogen III => Coproporphyrinogen III. Uroporphyrinogen III <=> Coproporphyrinogen III + 4 CO2 (R03197, EC 4.1.1.37). Catalysed by uroporphyrinogen decarboxylase: hemE (AB5J87_08305).
  Uroporphyrinogen I => Coproporphyrinogen I. Uroporphyrinogen I <=> Coproporphyrinogen I + 4 CO2 (R04972, EC 4.1.1.37). Catalysed by uroporphyrinogen decarboxylase: hemE.

Name of this pathway: Porphyrin metabolism - Streptomyces cyclosori cg36
KEGG pathway aliq00860
Class: Metabolism > Metabolism of cofactors and vitamins
